One subsystem of Gut microbiome atlas model msp_0253, a genome-scale metabolic model of unclassified Bilophila (metagenomic species pangenome msp_0253): 7 reactions.
The model file names no subsystems; reactions are grouped by the subsystem or pathway that their identifiers have in BiGG, VMH, KEGG or MetaCyc, so a group may be only a fragment of its pathway.

1. D-Mannose 6-phosphate 1,6-phosphomutase, EC 5.4.2.8
   D-mannose-6-phosphate <-> D-Mannose1-phosphate  (cytosol)

2. GTP:alpha-D-mannose-1-phosphate guanylyltransferase, EC 2.7.7.13
   GTP + D-Mannose1-phosphate <-> PPi + GDP-mannose  (cytosol)

3. GDPmannose 4,6-hydro-lyase, EC 4.2.1.47
   GDP-mannose -> H2O + GDP-4-dehydro-D-rhamnose  (cytosol)

4. GDP-6-deoxy-D-mannose:NAD+ 4-oxidoreductase, EC 1.1.1.187, 1.1.1.281
   NADH + H+ + GDP-4-dehydro-D-rhamnose -> NAD + GDP-D-rhamnose  (cytosol)

5. GDP-6-deoxy-D-mannose:NADP+ 4-oxidoreductase, EC 1.1.1.187, 1.1.1.281
   NADP + GDP-D-rhamnose <-> NADPH + H+ + GDP-4-dehydro-D-rhamnose  (cytosol)

6. D-Fructose 1-phosphate D-glyceraldehyde-3-phosphate-lyase, EC 4.1.2.13
   D-fructose-1-phosphate -> Glycerone-phosphate + D-Glyceraldehyde  (cytosol)

7. ATP:D-fructose-6-phosphate 2-phosphotransferase, EC 2.7.1.105
   ATP + D-fructose-6-phosphate -> ADP + D-Fructose 2,6-bisphosphate  (cytosol)

Subsystem: Fructose and mannose metabolism